Lysine biosynthesis - Streptococcus parasanguinis ATCC 15912
KEGG pathway scp00300
Organism: Streptococcus parasanguinis ATCC 15912 (Prokaryotes > Bacteria > Bacilli > Streptococcus)
Genes are placed on KEGG's reference pathway by orthology. The organism may not use every step.
Class: Metabolism > Amino acid metabolism

Lysine biosynthesis, acetyl-DAP pathway, aspartate => lysine (module M00525, partly present)
1) L-Aspartate => 4-Phospho-L-aspartate. ATP + L-Aspartate <=> ADP + 4-Phospho-L-aspartate (R00480, EC 2.7.2.4). Catalysed by aspartate kinase: HMPREF0833_11941.
2) 4-Phospho-L-aspartate => L-Aspartate 4-semialdehyde. L-Aspartate 4-semialdehyde + Orthophosphate + NADP+ <=> 4-Phospho-L-aspartate + NADPH + H+ (R02291, EC 1.2.1.11). Catalysed by aspartate-semialdehyde dehydrogenase: asd (HMPREF0833_10528).
3) L-Aspartate 4-semialdehyde => (2S,4S)-4-Hydroxy-2,3,4,5-tetrahydrodipicolinate. L-Aspartate 4-semialdehyde + Pyruvate <=> (2S,4S)-4-Hydroxy-2,3,4,5-tetrahydrodipicolinate + H2O (R10147, EC 4.3.3.7). Catalysed by 4-hydroxy-tetrahydrodipicolinate synthase: dapA (HMPREF0833_10527).
4) (2S,4S)-4-Hydroxy-2,3,4,5-tetrahydrodipicolinate => 2,3,4,5-Tetrahydrodipicolinate. 2,3,4,5-Tetrahydrodipicolinate + NAD+ + H2O <=> (2S,4S)-4-Hydroxy-2,3,4,5-tetrahydrodipicolinate + NADH + H+ (R04198, EC 1.17.1.8). Catalysed by 4-hydroxy-tetrahydrodipicolinate reductase: dapB (HMPREF0833_10587). Alternatively: 2,3,4,5-Tetrahydrodipicolinate + NADP+ + H2O <=> (2S,4S)-4-Hydroxy-2,3,4,5-tetrahydrodipicolinate + NADPH + H+ (R04199, EC 1.17.1.8). Catalysed by 4-hydroxy-tetrahydrodipicolinate reductase: dapB.
5) 2,3,4,5-Tetrahydrodipicolinate => N-Acetyl-L-2-amino-6-oxopimelate. Reaction R04364. No gene is listed for this step.
6) N-Acetyl-L-2-amino-6-oxopimelate => N6-Acetyl-LL-2,6-diaminoheptanedioate. N6-Acetyl-LL-2,6-diaminoheptanedioate + 2-Oxoglutarate <=> N-Acetyl-L-2-amino-6-oxopimelate + L-Glutamate (R04467, EC 2.6.1.-). Catalysed by aminotransferase: HMPREF0833_11499.
7) N6-Acetyl-LL-2,6-diaminoheptanedioate <=> LL-2,6-Diaminoheptanedioate. N6-Acetyl-LL-2,6-diaminoheptanedioate + H2O <=> Acetate + LL-2,6-Diaminoheptanedioate (R02733, EC 3.5.1.47). Catalysed by N-acetyldiaminopimelate deacetylase: HMPREF0833_11334.
8) LL-2,6-Diaminoheptanedioate <=> meso-2,6-Diaminoheptanedioate. Reaction R02735. No gene is listed for this step.
9) meso-2,6-Diaminoheptanedioate => L-Lysine. meso-2,6-Diaminoheptanedioate <=> L-Lysine + CO2 (R00451, EC 4.1.1.20). Catalysed by diaminopimelate decarboxylase: HMPREF0833_11035.

Lysine biosynthesis, succinyl-DAP pathway, aspartate => lysine (module M00016, partly present)
1) L-Aspartate => 4-Phospho-L-aspartate. Reaction R00480 (HMPREF0833_11941), as in step 1 of module M00525.
2) 4-Phospho-L-aspartate => L-Aspartate 4-semialdehyde. Reaction R02291 (asd), as in step 2 of module M00525.
3) L-Aspartate 4-semialdehyde => (2S,4S)-4-Hydroxy-2,3,4,5-tetrahydrodipicolinate. Reaction R10147 (dapA), as in step 3 of module M00525.
4) (2S,4S)-4-Hydroxy-2,3,4,5-tetrahydrodipicolinate => 2,3,4,5-Tetrahydrodipicolinate. Reaction R04198 (dapB), as in step 4 of module M00525. Alternatively: Reaction R04199 (dapB), as in step 4 of module M00525.
5) 2,3,4,5-Tetrahydrodipicolinate => N-Succinyl-2-L-amino-6-oxoheptanedioate. Succinyl-CoA + 2,3,4,5-Tetrahydrodipicolinate + H2O <=> CoA + N-Succinyl-2-L-amino-6-oxoheptanedioate (R04365, EC 2.3.1.117). Catalysed by 2,3,4,5-tetrahydropyridine-2,6-dicarboxylate N-succinyltransferase: dapD (HMPREF0833_11335).
6) N-Succinyl-2-L-amino-6-oxoheptanedioate <=> N-Succinyl-LL-2,6-diaminoheptanedioate. Reaction R04475. No gene is listed for this step.
7) N-Succinyl-LL-2,6-diaminoheptanedioate => LL-2,6-Diaminoheptanedioate. N-Succinyl-LL-2,6-diaminoheptanedioate + H2O <=> Succinate + LL-2,6-Diaminoheptanedioate (R02734, EC 3.5.1.18). Catalysed by succinyl-diaminopimelate desuccinylase: HMPREF0833_11083.
8) LL-2,6-Diaminoheptanedioate <=> meso-2,6-Diaminoheptanedioate. Reaction R02735. No gene is listed for this step.
9) meso-2,6-Diaminoheptanedioate => L-Lysine. Reaction R00451 (HMPREF0833_11035), as in step 9 of module M00525.

Further reactions
- UDP-N-acetylmuramoyl-L-alanyl-gamma-D-glutamyl-meso-2,6-diaminopimelate => UDP-N-acetylmuramoyl-L-alanyl-D-glutamyl-6-carboxy-L-lysyl-D-alanyl-D-alanine. ATP + UDP-N-acetylmuramoyl-L-alanyl-gamma-D-glutamyl-meso-2,6-diaminopimelate + D-Alanyl-D-alanine <=> ADP + Orthophosphate + UDP-N-acetylmuramoyl-L-alanyl-D-glutamyl-6-carboxy-L-lysyl-D-alanyl-D-alanine (R04617, EC 6.3.2.10). Catalysed by UDP-N-acetylmuramoyl-tripeptide--D-alanyl-D-alanine ligase: murF (HMPREF0833_10158).
- L-Homoserine <=> L-Aspartate 4-semialdehyde. L-Homoserine + NAD+ <=> L-Aspartate 4-semialdehyde + NADH + H+ (R01773, EC 1.1.1.3). Catalysed by homoserine dehydrogenase: HMPREF0833_10718.
- L-Homoserine <=> L-Aspartate 4-semialdehyde. L-Homoserine + NADP+ <=> L-Aspartate 4-semialdehyde + NADPH + H+ (R01775, EC 1.1.1.3). Catalysed by homoserine dehydrogenase: HMPREF0833_10718.
